# GlycosylTransferase family GT6

CAZy family.
Activities in Family: Fucosylgalactoside 3-α-galactosyltransferase (EC 2.4.1.37); Glycoprotein-fucosylgalactoside α-N-acetylgalactosaminyltransferase (EC 2.4.1.40); N-acetyllactoside 3-α-galactosyltransferase (EC 2.4.1.87); Globoside α-N-acetylgalactosaminyltransferase (EC 2.4.1.88);
Mechanism: Retaining
3D Structure Status: GT-A

Characterized enzymes:
UDP-GalNAc: 2'-fucosyl lactose α-N-acetylgalactosaminyltransferase (BoGT6a;BACOVA_01932;Bovatus_03512) (23696), EC 2.4.1.40 - Bacteroides ovatus ATCC 8483; GenBank EDO12433.1; UniProt A0AAN3A9P0, A7LVT2; PDB 4AYJ, 4AYL, 4CJ8, 4CJB, 4CJC
α-1,3-galactosyltransferase (WbnI), EC 2.4.1.87 - Escherichia coli O86:H2; GenBank AAV80756.1; UniProt Q5JBG6
UDP-GalNAc: blood group core α-1,3-N-acetylgalactosaminyltransferase (BgtA;HMU12050), EC 2.4.1.40 - Helicobacter mustelae 12198; GenBank CBG40459.1; UniProt D3UIY4
UDP-Gal: β-galactoside α-1,3-galactosyltransferase (GGTA1), EC 2.4.1.87 - Bos taurus; GenBank AAA30558.1; UniProt P14769; PDB 1FG5, 1G8O, 1G93, 1GWV, 1GWW, 1GX0, 1GX4, 1K4V, 1O7O, 1O7Q, 1VZT, 1VZU, 1VZX, 2JCF, 2JCJ, 2JCK, 2JCL, 2JCO, 2VFZ, 2VS3, 2VS4, 2VS5, 2VXL, 2VXM, 2WGZ, 5NR9, 5NRB, 5NRD, 5NRE
α-1,3-galactosyltransferase, EC 2.4.1.87 - Callithrix sp.; GenBank AAM17885.1; UniProt Q28855
B-specific α-1,3-galactosyltransferase (GTB), EC 2.4.1.37 - Homo sapiens; GenBank AAD26574.1; UniProt A0A023J8Y7, A0A023W2C2, A0A060VGH1, A0A068B0Y9, A0A068F7M1, A0A0A1E853, A0A0A1TST4, A0A0A7RCH0, A0A0B5JAH3, A0A0B5JFG5, A0A0D3RYQ2, A0A0F6QDS6, A0A0F6RA81, A0A0K0WRU2, A0A0K2FRI0, A0A0S3J4Y2, A0A0U4BH10, A0A172Q4A0, A0A1A9C7A3, A0A1A9C7R4, A0A1A9C8T9, A0A1A9C9H0, A0A1J0M5B7, A0A1Q1PRB1, A0A1U9XQJ1, A0A2D3E298, A0A2H4ZEU8, A0A2H4ZEV1, A0A345D1N9, A0A345G175, A0A3G5E9R8, A0A3G5EAD0, A0A3G8GDZ7, A0A3G8GE08, A0A411HQW3, A0A4Y5QRQ9, A0A5B8YRB8, A0A5B9CUN9, A0A5J6CXZ0, A0A5J6DKG6, A0A5J6WGC2, A0A5J6XWN0, A0A5J6Y043, A0A6G5XP74, A0A6G6CT26, A0A7L9QHV6, A0A7S9GFL1, A0A7S9YYE8, A0A7T0BRL2, A1EAJ6, A1Z626, A5X6H3, A5X6H4, A5X6H5, A5X6H7, A5X6H8, A5X6H9, A9UHN3, A9UHN4, B0B1U2, B0FY48, B0FY49, B4DY01, B5LYM4, B5TRS7, B9W0V1, C1K0H8, C3VA42, C3VA47, D3HIC2, D3HIC3, E0ZMB5, F2X1S4, F5BCX1, G3FEP9, G3FM75, G8IIL0, H6A2X0, H6UK83, H7BWV4, I1VYG6, I6SWF8, I6TS22, K4INT6, M9QZC0, P16442, Q207T9, Q2PJQ3, Q45FB1, Q45L90, Q45L91, Q4LAQ2, Q53I57, Q6L635, Q6L636, Q6L637, Q6L638, Q6L639, Q6R5J3, Q70V10, Q70V24, Q70V25, Q70V26, Q8N3W8, Q99483, Q9C087, Q9NPA6, Q9NY01, Q9UQ62, Q9UQ63, Q9UQ64, S5U048, S5UHX9, T1WHV8, U5NKB0, V5USW5, V5UV59, V5ZDN8, V5ZDU6, V9GWR7, W0LGR6, W0LH19, X5M235; PDB 1LZ7, 1LZJ, 1R7U, 1R7X, 1R80, 1R82, 1ZIZ, 1ZJ0, 1ZJ1, 1ZJ2, 1ZJ3, 1ZJP, 2A8U, 2I7B, 2O1F, 2O1G, 2O1H, 2PGV, 2PGY, 2RIT, 2RIX, 2RIY, 2RIZ, 2RJ0, 2RJ1, 2RJ4, 2RJ5, 2RJ6, 2RJ7, 2RJ8, 2RJ9, 2Y7A, 3I0C, 3I0D, 3I0E, 3I0F, 3I0G, 3I0H, 3I0I, 3I0J, 3I0K, 3I0L, 3SXA, 3SXB, 3SXC, 3SXD, 3U0X, 4FRA, 4FRB, 4FRD, 4FRE, 4FRH, 4FRL, 4FRM, 4FRO, 4FRP, 4FRQ, 4GBP, 4KC1, 4KC2, 4KC4, 4KXO, 4Y62, 5C1G, 5C1H, 5C1L, 5C38, 5C3A, 5C3B, 5C3D, 5C47, 5C48, 5C49, 5C4C, 5C4D, 5C4E, 5C4F, 5C8R, 5CQL, 5CQM, 5CQN, 5CQO, 5CQP, 5TJN, 5TJO, 6BJJ, 6BJK, 6BJL, 6BJM, 6GWY, 6GWZ, 6GX0, 6GX1, 6GX2
A-specific α-1,3-N-acetylgalactosaminyltransferase (GTA), EC 2.4.1.40 - Homo sapiens; GenBank AAH69814.1; UniProt A0A023W307, A0A060VD92, A0A060VHY2, A0A088MFT4, A0A089QDC1, A0A097DCZ8, A0A0A0RW37, A0A0A1TJL0, A0A0A8WK19, A0A0B5JHW3, A0A0B5KTB6, A0A0F6RA81, A0A0G3VPC9, A0A0K0WRU2, A0A0K2FSH1, A0A0N7FMT7, A0A0S1S772, A0A0U2M389, A0A142J407, A0A192ZHY3, A0A1A9C7B2, A0A1A9C7R9, A0A1A9C8N0, A0A1A9C8U5, A0A1A9C9H5, A0A1I9WVP6, A0A1S6KKE7, A0A1S6Q3Z4, A0A221C5L4, A0A248X8V7, A0A286RTX0, A0A2D1QUU1, A0A2I7MM73, A0A2P1M8M7, A0A2S1TN06, A0A2U8QPH3, A0A2Z4FS35, A0A2Z4I2F1, A0A346RV53, A0A3G8GE24, A0A411JJA3, A0A411PBQ3, A0A411PBV5, A0A481MWA4, A0A481N0Z6, A0A482I8S9, A0A482IC54, A0A482ICZ4, A0A4P8PNL3, A0A4Y5N0E3, A0A5J6DCC3, A0A5J6NBQ0, A0A5J6RBD9, A0A6B9IJI4, A0A6C6XEK5, A0A6G6C3U7, A0A6M6AM23, A0A7D5BFM9, A0A7D5HSY5, A0A7H1D390, A0A7L9QHJ7, A0A8E8U6B6, A8D971, A8E058, A9QUS2, B0FY45, B1AC83, B2CW70, B2KNJ6, C3VA45, C3VA47, C5J4L4, C6KD90, C6KD91, C6KD92, D3HIC4, D3YE67, D7RNR0, D8MIB7, D8MIB8, E1Y3Y6, E1Y3Y7, E3T200, E3T201, E3T203, E3T204, E3T205, E3T206, E3T387, E3T388, E3TGR9, E3TGS0, E3TGS1, E5L3Z6, F0X353, F0X357, F0X360, F0X363, F5BCW7, F5BCW9, F5BCX0, F5BCX1, F5BCX2, G0V4X4, G9FXP0, H6UK81, H6VPB4, H9XVR5, I1VEE1, I6U2M5, J9XP05, J9XP21, J9XT30, J9XV13, K4MMM0, K4MQF1, K4MTH0, O15512, P16442, Q102J2, Q15951, Q2LFC5, Q2LFC6, Q2PJQ0, Q2PJQ1, Q2PJQ2, Q2VU69, Q3ZMG8, Q4JGX0, Q4JGX1, Q4JGX2, Q4VVG1, Q4VY24, Q538Y8, Q538Y9, Q53I57, Q56S51, Q56S52, Q56S55, Q5VJ25, Q67BB2, Q6IS73, Q6L640, Q6L641, Q6L643, Q6L644, Q6L645, Q6L647, Q6L648, Q6PNN6, Q6R5A7, Q6R675, Q70V22, Q70V29, Q70V31, Q70V32, Q70V33, Q70V35, Q70V37, Q70V39, Q70V41, Q7LCZ1, Q7Z535, Q8WWJ1, Q99479, Q9BQ97, Q9C088, Q9C089, Q9C090, Q9NY02, Q9UIR1, Q9UMY7, Q9UMY8, Q9UQ65, Q9UQ66, Q9UQ67, R4R2F0, S5PPG1, U5NJV0, U5NNF6, U5NNJ6, U5YJY7, U5YKX4, U5YMY3, U5YN54, V5UU28, V5UUM3, V5ZDN9, V5ZDP0, V5ZDU5, V9GWR4, V9GWR5, W6JLF7, X2GB60, X2J925; PDB 1LZ0, 1LZI, 1R7T, 1R7V, 1R7Y, 1R81, 1WSZ, 1WT0, 1WT1, 1WT2, 1WT3, 1XZ6, 1ZHJ, 1ZI1, 1ZI3, 1ZI4, 1ZI5, 1ZJO, 2A8W, 3IOH, 3IOI, 3IOJ, 3SX3, 3SX5, 3SX7, 3SX8, 3SXE, 3SXG, 3U0Y, 3V0L, 3V0M, 3V0N, 3V0O, 3V0P, 3V0Q, 3ZGF, 3ZGG, 4C2S, 4FQW, 4Y63, 4Y64, 5BXC, 5C36, 5C4B, 5CMF, 5CMG, 5CMH, 5CMI, 5CMJ, 5M79, 5M7A, 5M7B, 5M7C, 5M7D, 5TJK, 5TJL, 6BJI
globoside α-1,3-N-acetylgalactosaminyltransferase 1 / Forssman synthetase (Gbgt1), EC 2.4.1.88 - Homo sapiens; GenBank AAF06145.1; UniProt A8K633, J7PW20, J7Q0Z1, J7Q1C6, J7Q261, J7Q2I4, Q8N5D6, Q8N5D6
Forssman synthetase (globoside α-N-acetylgalactosaminyltransferase), EC 2.4.1.88 - Mus musculus; GenBank AAL37034.1; UniProt Q8VI38, Q8VI38
α-1,3-galactosyltransferase, EC 2.4.1.87 - Mus musculus; GenBank AAA37657.1; UniProt P23336, Q3TXW0, Q8C2H7, Q91W00, Q9DBU1
α-1,3-galactosyltransferase (Alpha3GalT), EC 2.4.1.87 - Rattus norvegicus; GenBank AAM74957.1; UniProt Q3L7M0, Q80WF5, Q8K3Z1
iGb3 synthase, EC 2.4.1.87 - Rattus norvegicus; GenBank AAF82757.1; UniProt A0A4Z3, A6ISF7
α-1,3-galactosyltransferase, EC 2.4.1.87 - Sapajus apella; GenBank AAK56499.1; UniProt Q8SPR2
α-1,3-galactosyltransferase (Ggta1), EC 2.4.1.87 - Sus scrofa; GenBank AAA73558.1; UniProt P50127, Q548W5